Aminosugar metabolism in Flavobacterium sp. S1
Subsystem of Flavobacterium_sp_S1_bc01_testmultiplegenomes (TheMEMOLab/SalmonMicrobialGenomeAtlas_SMGA), a genome-scale metabolic model of Flavobacterium sp. S1. It holds 7 reactions and 8 genes.

1. Hexosaminidase, EC 3.2.1.52
   N,N-diacetylchitobiose + Water <-> 2 N-acetyl-D-glucosamine  (cytosol)
   Genes: Flavobacterium_sp._S1_bc01__testmultiplegenomes.RAST.CDS.2932

2. Glutamine-Fructose-6-Phosphate Transaminase, EC 2.6.1.16
   D-Fructose 6-phosphate + L-glutamine -> D-Glucosamine 6-phosphate + L-glutamate  (cytosol)
   Genes: Flavobacterium_sp._S1_bc01__testmultiplegenomes.RAST.CDS.1298

3. UDP-N-Acetylglucosamine Diphosphorylase, EC 2.7.7.23
   N-Acetyl-D-glucosamine 1-phosphate + proton + UTP -> Diphosphate + UDP-N-acetyl-alpha-D-glucosamine(2-)  (cytosol)

4. UDP-N-acetyl-D-glucosamine 2-epimerase (Hydrolysis), EC 3.2.1.183, 5.1.3.14, 5.1.3.7
   Water + UDP-N-acetyl-alpha-D-glucosamine(2-) <-> N-acetyl-D-mannosamine + proton + UDP  (cytosol)
   Genes: Flavobacterium_sp._S1_bc01__testmultiplegenomes.RAST.CDS.741

5. N-acetylneuraminate synthase
   N-acetyl-D-mannosamine + Water + Phosphoenolpyruvate -> N-acetylneuraminate + hydrogenphosphate  (cytosol)
   Genes: Flavobacterium_sp._S1_bc01__testmultiplegenomes.RAST.CDS.743

6. UDP-N-acetylglucosamine acyltransferase, EC 2.3.1.129
   (R)-3-Hydroxytetradecanoyl-[acyl-carrier protein] + UDP-N-acetyl-alpha-D-glucosamine(2-) <-> acyl carrier protein + UDP-3-O-(3-hydroxytetradecanoyl)-N-acetylglucosamine  (cytosol)
   Genes: Flavobacterium_sp._S1_bc01__testmultiplegenomes.RAST.CDS.3284 or (Flavobacterium_sp._S1_bc01__testmultiplegenomes.RAST.CDS.1685 or Flavobacterium_sp._S1_bc01__testmultiplegenomes.RAST.CDS.3361)

7. UDP-N-acetylglucosamine 1-carboxyvinyltransferase (EC 2.5.1.7)
   Phosphoenolpyruvate + UDP-N-acetyl-alpha-D-glucosamine(2-) <-> hydrogenphosphate + UDP-N-acetyl-3-O-(1-carboxyvinyl)-D-glucosamine  (cytosol)
   Genes: Flavobacterium_sp._S1_bc01__testmultiplegenomes.RAST.CDS.591